Pentose phosphate pathway in Falsibacillus albus

Class: Carbohydrate degradation. Proteins placed by automatic annotation (unreviewed entries).

Sub-pathway: D-glyceraldehyde 3-phosphate and beta-D-fructose 6-phosphate from D-ribose 5-phosphate and D-xylulose 5-phosphate (non-oxidative stage)
Step 2 of 3: transaldolase (EC 2.2.1.2). Genes: fsa (D9X91_17475, A0A3L7JV03)
  D-sedoheptulose 7-phosphate + D-glyceraldehyde 3-phosphate = D-erythrose 4-phosphate + beta-D-fructose 6-phosphate [RHEA:17053]

Sub-pathway: D-ribulose 5-phosphate from D-glucose 6-phosphate (oxidative stage)
Step 1 of 3: glucose-6-phosphate dehydrogenase (NADP(+)) (EC 1.1.1.49); glucose-6-phosphate dehydrogenase [NAD(P)(+)] (EC 1.1.1.363). Genes: zwf (D9X91_21215, A0A3L7JRK4), zwf (D9X91_05905, A0A3L7K0Q8)
  D-glucose 6-phosphate + NADP(+) = 6-phospho-D-glucono-1,5-lactone + NADPH + H(+) [RHEA:15841]
Step 3 of 3: phosphogluconate dehydrogenase (NADP(+)-dependent, decarboxylating) (EC 1.1.1.44). Genes: gndA (D9X91_21200, A0A3L7JK25)
  6-phospho-D-gluconate + NADP(+) = D-ribulose 5-phosphate + CO2 + NADPH [RHEA:10116]
